# Cell cycle organisation > germline development > embryogenesis > regulatory factor (GCD1)

Organism: Cardamine hirsuta
Source: MapMan bin assignment (PLAZA 5.0)

Genes assigned to this bin (1):
- CARHR276050

Identifier: 13.7.4.3
Parent bin: Cell cycle organisation > germline development > embryogenesis
